AMP biosynthesis via de novo pathway in Eutrema salsugineum

Class: Purine metabolism. Proteins placed by automatic annotation (unreviewed entries).

Sub-pathway: AMP from IMP
Step 1 of 2: adenylosuccinate synthase (EC 6.3.4.4). Genes: PURA (EUTSA_v10005919mg, V4LKP2)
  IMP + L-aspartate + GTP = N(6)-(1,2-dicarboxyethyl)-AMP + GDP + phosphate + 2 H(+) [RHEA:15753]
Step 2 of 2: adenylosuccinate lyase (EC 4.3.2.2). Genes: EUTSA_v10025077mg (V4LY21)
  N(6)-(1,2-dicarboxyethyl)-AMP = fumarate + AMP [RHEA:16853]
  (2S)-2-[5-amino-1-(5-phospho-beta-D-ribosyl)imidazole-4-carboxamido]succinate = 5-amino-1-(5-phospho-beta-D-ribosyl)imidazole-4-carboxamide + fumarate [RHEA:23920]
